Organism: Ananas comosus
Source: MapMan bin assignment (PLAZA 5.0)

Genes assigned to this bin (1):
- LOC109719750 (sedoheptulose-1,7-bisphosphatase, chloroplastic)

MapMan bin: Photosynthesis > calvin cycle > sedoheptulose-1,7-bisphosphatase
Identifier: 1.2.8
Parent bin: Photosynthesis > calvin cycle
